FoF1-type ATP synthase in Maribius THAF1

Genome GCF_009363795.1 (Alphaproteobacteria); 9 of 12 orthologous groups present.

- AtpA, FoF1-type ATP synthase, alpha subunit (COG0056; EC 7.1.2.2): FIU81_RS03715 (WP_124111941.1, 512 aa)
  ATP + H2O + 4 H(+)(in) = ADP + phosphate + 5 H(+)(out)
- AtpD, FoF1-type ATP synthase, beta subunit (COG0055; EC 7.1.2.2): FIU81_RS03725 (WP_124111943.1, 473 aa)
  ATP + H2O + 4 H(+)(in) = ADP + phosphate + 5 H(+)(out)
- AtpG, FoF1-type ATP synthase, gamma subunit (COG0224; EC 7.1.2.2): FIU81_RS03720 (WP_124111942.1, 293 aa)
  ATP + H2O + 4 H(+)(in) = ADP + phosphate + 5 H(+)(out)
- AtpH, FoF1-type ATP synthase, delta subunit (COG0712; EC 7.1.2.2): FIU81_RS03710 (WP_124111940.1, 188 aa)
  ATP + H2O + 4 H(+)(in) = ADP + phosphate + 5 H(+)(out)
- AtpC, FoF1-type ATP synthase, epsilon subunit (COG0355; EC 7.1.2.2): FIU81_RS03730 (WP_124111944.1, 145 aa)
  ATP + H2O + 4 H(+)(in) = ADP + phosphate + 5 H(+)(out)
- AtpB, FoF1-type ATP synthase, membrane subunit a (COG0356; EC 7.1.2.2): FIU81_RS03820 (WP_124112075.1, 236 aa)
  ATP + H2O + 4 H(+)(in) = ADP + phosphate + 5 H(+)(out)
- AtpF, FoF1-type ATP synthase, membrane subunit b or b' (COG0711; EC 7.1.2.2): FIU81_RS03830 (WP_124111962.1, 181 aa), FIU81_RS03835 (WP_124111963.1, 185 aa)
  ATP + H2O + 4 H(+)(in) = ADP + phosphate + 5 H(+)(out)
- AtpE, FoF1-type ATP synthase, membrane subunit c/Archaeal/vacuolar-type H+-ATPase, subunit K (COG0636; EC 7.1.2.2): FIU81_RS03825 (WP_124111961.1, 78 aa)
  ATP + H2O + 4 H(+)(in) = ADP + phosphate + 5 H(+)(out)
- AtpZ, FoF1-type ATP synthase AtpZ/Atp1/AtpQ subunit, putative Ca2+/Mg2+ transporter (COG5336; EC 7.1.2.2): FIU81_RS03815 (WP_124111960.1, 113 aa)
  ATP + H2O + 4 H(+)(in) = ADP + phosphate + 5 H(+)(out)
Not found in this genome: AtpI (COG3312), Atp1 (COG5756), AtpR (COG5757)
